Cell wall polysaccharide biosynthesis in Saccharopolyspora spinosa

Class: Cell wall biogenesis. Proteins placed by automatic annotation (unreviewed entries).

Other members. Genes: A8926_7558 (A0A2N3Y952)
